Redox homeostasis > thiol-based redox regulation > thioredoxin activities > nucleoredoxin
Malus domestica, MapMan bin assignment (PLAZA 5.0)

Identifier: 10.4.3.8
Parent bin: Redox homeostasis > thiol-based redox regulation > thioredoxin activities

Genes assigned to this bin (11):
- MD16G1094500
- MD08G1125400
- MD16G1094200
- MD16G1094400
- MD15G1007300
- MD13G1093200
- MD15G1105200
- MD13G1093300
- MD16G1094600
- MD08G1008400
- MD14G1168900
